A KEGG organism pathway
Organism: Bifidobacterium thermophilum (Prokaryotes > Bacteria > Actinomycetota > Bifidobacterium)
Genes are placed on KEGG's reference pathway by orthology. The organism may not use every step.

[Reaction sequence 1]
1. L-Aspartate => 4-Phospho-L-aspartate. ATP + L-Aspartate <=> ADP + 4-Phospho-L-aspartate (R00480, EC 2.7.2.4). Catalysed by aspartate kinase: D805_0228.
2. 4-Phospho-L-aspartate => L-Aspartate 4-semialdehyde. L-Aspartate 4-semialdehyde + Orthophosphate + NADP+ <=> 4-Phospho-L-aspartate + NADPH + H+ (R02291, EC 1.2.1.11). Catalysed by aspartate-semialdehyde dehydrogenase: D805_0230.
3. L-Aspartate 4-semialdehyde <=> L-Homoserine. L-Homoserine + NAD+ <=> L-Aspartate 4-semialdehyde + NADH + H+ (R01773, EC 1.1.1.3). Catalysed by homoserine dehydrogenase: D805_1541. Alternatively: L-Homoserine + NADP+ <=> L-Aspartate 4-semialdehyde + NADPH + H+ (R01775, EC 1.1.1.3). Catalysed by homoserine dehydrogenase: D805_1541.
4. L-Homoserine => O-Phospho-L-homoserine. ATP + L-Homoserine <=> ADP + O-Phospho-L-homoserine (R01771, EC 2.7.1.39). Catalysed by homoserine kinase: D805_1540.
5. O-Phospho-L-homoserine => L-Threonine. O-Phospho-L-homoserine + H2O <=> L-Threonine + Orthophosphate (R01466, EC 4.2.3.1). Catalysed by threonine synthase: D805_1740.

[Reaction sequence 2]
1. 3-Phospho-D-glycerate <=> 3-Phosphonooxypyruvate. 3-Phospho-D-glycerate + NAD+ <=> 3-Phosphonooxypyruvate + NADH + H+ (R01513, EC 1.1.1.95). Catalysed by D-3-phosphoglycerate dehydrogenase / 2-oxoglutarate reductase: D805_0602.
2. 3-Phosphonooxypyruvate <=> O-Phospho-L-serine. O-Phospho-L-serine + 2-Oxoglutarate <=> 3-Phosphonooxypyruvate + L-Glutamate (R04173, EC 2.6.1.52). Catalysed by phosphoserine aminotransferase: D805_1360.
3. O-Phospho-L-serine => L-Serine. O-Phospho-L-serine + H2O <=> L-Serine + Orthophosphate (R00582, EC 3.1.3.3). Catalysed by phosphoserine phosphatase: D805_1154.

[Further reactions]
  L-Serine => Pyruvate. L-Serine <=> Pyruvate + Ammonia (R00220, EC 4.3.1.17, 4.3.1.19). Catalysed by L-serine dehydratase: D805_0847; threonine dehydratase: D805_1796.
  L-Serine + L-Homocysteine => L-Cystathionine. L-Serine + L-Homocysteine <=> L-Cystathionine + H2O (R01290, EC 4.2.1.22). Catalysed by cystathionine beta-synthase: D805_1238.
  Dihydrolipoylprotein => Lipoylprotein. Dihydrolipoylprotein + NAD+ <=> Lipoylprotein + NADH + H+ (R03815, EC 1.8.1.4). Catalysed by dihydrolipoyl dehydrogenase: D805_1779.
  L-Threonine <=> Glycine. L-Threonine <=> Glycine + Acetaldehyde (R00751, EC 4.1.2.48). Catalysed by threonine aldolase: D805_0055.
  Glycine <=> L-Allothreonine. L-Allothreonine <=> Glycine + Acetaldehyde (R06171, EC 4.1.2.48). Catalysed by threonine aldolase: D805_0055.
  L-Threonine => 2-Oxobutanoate. L-Threonine <=> 2-Oxobutanoate + Ammonia (R00996, EC 4.3.1.19). Catalysed by threonine dehydratase: D805_1796.
  L-Serine => L-Cysteine. L-Serine + Hydrogen sulfide <=> L-Cysteine + H2O (R00891, EC 4.2.1.22). Catalysed by cystathionine beta-synthase: D805_1238.
  L-Serine => L-Tryptophan. L-Serine + Indoleglycerol phosphate <=> L-Tryptophan + D-Glyceraldehyde 3-phosphate + H2O (R02722, EC 4.2.1.20). Catalysed by tryptophan synthase alpha chain: trpA (D805_1021); tryptophan synthase beta chain: D805_1020.
  D-Glycerate => 2-Phospho-D-glycerate. D-Glycerate + ATP <=> 2-Phospho-D-glycerate + ADP (R08572, EC 2.7.1.165). Catalysed by glycerate 2-kinase: D805_0506.
  2-Phospho-D-glycerate <=> 3-Phospho-D-glycerate (R01518, EC 5.4.2.11). Catalysed by 2,3-bisphosphoglycerate-dependent phosphoglycerate mutase: gpmA (D805_1366).

[Other genes on the map]
  D805_0423: glycine cleavage system H protein [K02437]

This pathway is Glycine, serine and threonine metabolism - Bifidobacterium thermophilum.
KEGG pathway btp00260
Class: Metabolism > Amino acid metabolism

[Modules complete in this genome]
  Serine biosynthesis, glycerate-3P => serine (M00020)
  Threonine biosynthesis, aspartate => homoserine => threonine (M00018)
